Novobiocin biosynthesis - Leucobacter triazinivorans
KEGG pathway ltr00401
Organism: Leucobacter triazinivorans (Prokaryotes > Bacteria > Actinomycetota > Leucobacter)
Derived from the reference map by orthology, which does not show that the pathway is active here.
Class: Metabolism > Biosynthesis of other secondary metabolites

Reactions
  L-Tyrosine <=> 3-(4-Hydroxyphenyl)pyruvate. L-Tyrosine + 2-Oxoglutarate <=> 3-(4-Hydroxyphenyl)pyruvate + L-Glutamate (R00734, EC 2.6.1.1, 2.6.1.9). Catalysed by aspartate aminotransferase: EVS81_11355; histidinol-phosphate aminotransferase: EVS81_02610, hisC (EVS81_08195), EVS81_09075.
  Prephenate => 3-(4-Hydroxyphenyl)pyruvate. Prephenate + NAD+ <=> 3-(4-Hydroxyphenyl)pyruvate + CO2 + NADH + H+ (R01728, EC 1.3.1.12). Catalysed by prephenate dehydrogenase: EVS81_06390.
